L-lysine biosynthesis via AAA pathway in Lineolata rhizophorae

Class: Amino-acid biosynthesis. Proteins placed by automatic annotation (unreviewed entries).

Sub-pathway: L-alpha-aminoadipate from 2-oxoglutarate
Step 1 of 5: homocitrate synthase (EC 2.3.3.14). Genes: BDY21DRAFT_164987 (A0A6A6P914)
  acetyl-CoA + 2-oxoglutarate + H2O = (2R)-homocitrate + CoA + H(+) [RHEA:12929]
Step 3 of 5: homoaconitate hydratase (EC 4.2.1.36). Genes: BDY21DRAFT_331231 (A0A6A6PEH2)
  (2R,3S)-homoisocitrate = cis-homoaconitate + H2O [RHEA:15485]

Sub-pathway: L-lysine from L-alpha-aminoadipate (fungal route)
Step 1 of 3: L-aminoadipate-semialdehyde dehydrogenase (EC 1.2.1.31); L-2-aminoadipate reductase (EC 1.2.1.95). Genes: BDY21DRAFT_278178 (A0A6A6PC28)
  (S)-2-amino-6-oxohexanoate + NAD(+) + H2O = L-2-aminoadipate + NADH + 2 H(+) [RHEA:12308]
  (S)-2-amino-6-oxohexanoate + NADP(+) + H2O = L-2-aminoadipate + NADPH + 2 H(+) [RHEA:12304]
  (S)-2-amino-6-oxohexanoate + AMP + diphosphate + NADP(+) = L-2-aminoadipate + NADPH + ATP + H(+) [RHEA:46936]
Step 3 of 3: saccharopine dehydrogenase (NAD(+), L-lysine-forming) (EC 1.5.1.7). Genes: BDY21DRAFT_45368 (A0A6A6NZC8)
  L-saccharopine + NAD(+) + H2O = L-lysine + 2-oxoglutarate + NADH + H(+) [RHEA:12440]
